Organism: Cardamine hirsuta
Source: MapMan bin assignment (PLAZA 5.0)

Genes assigned to this bin (2):
- CARHR246750
- CARHR113560

MapMan bin: Clade-specific metabolism > Brassicaceae > glucosinolate biosynthesis > benzenic and indolic core structure > tryptophan N-monooxygenase
Identifier: 30.1.1.6.2
Parent bin: Clade-specific metabolism > Brassicaceae > glucosinolate biosynthesis > benzenic and indolic core structure
